# ABC transporters - Niabella ginsenosidivorans
KEGG pathway nia02010
Organism: Niabella ginsenosidivorans (Prokaryotes > Bacteria > Bacteroidota > Niabella)
Projected from a reference pathway through KEGG orthologs, so not all of it need apply to this organism.
Class: Environmental Information Processing > Membrane transport

Interactions and regulation (reference wiring, genes placed by orthology)
  Molybdate is linked to A8C56_02080 [modF] (relation type not given).
  Lipoprotein is linked to the complex of A8C56_15855 [lolD] + A8C56_00095 [lolC_E_F]/A8C56_18360 [lolC_E_F] (relation type not given).
  Lipopolysaccharide is linked to the complex of A8C56_21905 [lptB] + A8C56_11390 [lptG] + A8C56_18990 [lptF] (relation type not given).
  Heme is linked to the complex of A8C56_11615 [ccmB] + A8C56_11620 [ccmC] (relation type not given).
  Phospholipid is linked to the complex of A8C56_01365 [mlaF] + A8C56_01360 [mlaE] + A8C56_01630 [mlaD] (relation type not given).

Genes
  A8C56_02080: ABC transporter [K05776]
  A8C56_01630: mammalian cell entry protein [K02067]
  A8C56_01360: ABC transporter permease [K02066]
  A8C56_01365: ABC transporter ATP-binding protein [K02065]
  A8C56_00095: hypothetical protein [K09808]
  A8C56_18360: hypothetical protein [K09808]
  A8C56_15855: lipoprotein ABC transporter ATP-binding protein [K09810; EC 7.6.2.-]
  A8C56_11620: ABC transporter permease [K02195]
  A8C56_11615: cytochrome C biogenesis protein [K02194]
  A8C56_18990: permease [K07091]
  A8C56_11390: permease [K11720]
  A8C56_21905: LPS export ABC transporter ATP-binding protein [K06861; EC 7.5.2.5]
  A8C56_00085: antibiotic ABC transporter ATP-binding protein [K11085; EC 7.5.2.6]
  A8C56_16120: antibiotic ABC transporter ATP-binding protein [K11085; EC 7.5.2.6]
  A8C56_09285: ABC transporter [K18889]
  A8C56_23320: antibiotic ABC transporter ATP-binding protein [K18890]
